UMP biosynthesis via de novo pathway in Maribacter aurantiacus

Class: Pyrimidine metabolism. Proteins placed by automatic annotation (unreviewed entries).

Sub-pathway: (S)-dihydroorotate from bicarbonate
Step 1 of 3: carbamoyl-phosphate synthase (glutamine-hydrolyzing) (EC 6.3.5.5); glutaminase (EC 3.5.1.2). Genes: carA (FEK29_14390, A0A5R8M150)
  hydrogencarbonate + L-glutamine + 2 ATP + H2O = carbamoyl phosphate + L-glutamate + 2 ADP + phosphate + 2 H(+) [RHEA:18633]
  L-glutamine + H2O = L-glutamate + NH4(+) [RHEA:15889]
Step 2 of 3: aspartate carbamoyltransferase (EC 2.1.3.2). Genes: pyrB (FEK29_14595, A0A5R8M0E9)
  carbamoyl phosphate + L-aspartate = N-carbamoyl-L-aspartate + phosphate + H(+) [RHEA:20013]

Sub-pathway: orotate from (S)-dihydroorotate (quinone route)
Step 1 of 1: dihydroorotate dehydrogenase (quinone) (EC 1.3.5.2). Genes: pyrD (FEK29_06160, A0A5R8M7Z5)
  (S)-dihydroorotate + a quinone = orotate + a quinol [RHEA:30187]

Sub-pathway: UMP from orotate
Step 1 of 2: orotate phosphoribosyltransferase (EC 2.4.2.10). Genes: pyrE (FEK29_16400, A0A5R8LWB3)
  orotidine 5'-phosphate + diphosphate = orotate + 5-phospho-alpha-D-ribose 1-diphosphate [RHEA:10380]
Step 2 of 2: orotidine-5'-phosphate decarboxylase (EC 4.1.1.23). Genes: pyrF (FEK29_05920, A0A5R8M831)
  orotidine 5'-phosphate + H(+) = UMP + CO2 [RHEA:11596]
